Organism: Vaccinium macrocarpon
Source: MapMan bin assignment (PLAZA 5.0)

Genes assigned to this bin (1):
- vmacro16991

MapMan bin: Lipid metabolism > lipid degradation > phospholipase activities > phospholipase D activities > phospholipase D (PLD-epsilon)
Identifier: 5.7.2.4.4
Parent bin: Lipid metabolism > lipid degradation > phospholipase activities > phospholipase D activities
